MapMan bin: Cell division > DNA replication > organelle machinery > single-stranded DNA (ssDNA) maintenance
Species: Marchantia polymorpha
Database: MapMan bin assignment (MapMan store resource 538)
Identifier: 13.1.6.5
Parent bin: Cell division > DNA replication > organelle machinery
Child terms with annotated genes: Cell division > DNA replication > organelle machinery > single-stranded DNA (ssDNA) maintenance > ssDNA-binding protein (SSB) (1); Cell division > DNA replication > organelle machinery > single-stranded DNA (ssDNA) maintenance > ssDNA-binding protein (OSB) (2)

Cell division > DNA replication > organelle machinery > single-stranded DNA (ssDNA) maintenance > ssDNA-binding protein (SSB) (1):
- mapoly0132s0028

Cell division > DNA replication > organelle machinery > single-stranded DNA (ssDNA) maintenance > ssDNA-binding protein (OSB) (2):
- mapoly0027s0128
- mapoly0064s0021
